One subsystem of Path2Models BMID000000140327, a genome-scale metabolic model of Acyrthosiphon pisum: 25 reactions and 18 genes.
The model assigns no subsystems; reactions are grouped by the KEGG pathway of their KEGG reaction, so a group may be only a fragment of its pathway. Arrows are two-way because the pipeline did not curate directions.

reaction | equation | compartment | EC | gene rule | PMID
5-phosphoribosylamine:diphosphate phospho-alpha-D-ribosyltransferase (glutamate-amidating) | H2O + L-glutamine zwitterion + 5-phosphoribosyl diphosphate ⇌ diphosphate(3-) + 5-phosphonato-D-ribosylaminium(1-) + L-glutamate | intracellular | 2.4.2.14 | LOC100160599 | -
hydrogen-carbonate:L-glutamine amido-ligase (ADP-forming, carbamate-phosphorylating) | H2O + 2 ATP + L-glutamine zwitterion + bicarbonate ⇌ 2 H(+) + carbamoyl phosphate(2-) + 2 ADP + L-glutamate + phosphate | intracellular | 6.3.5.5 | r | -
carbamoyl-phosphate:L-aspartate carbamoyltransferase | H(+) + N-carbamoyl-L-aspartate(2-) + phosphate ⇌ carbamoyl phosphate(2-) + L-aspartate(1-) | intracellular | 2.1.3.2 | r | -
IMP:L-aspartate ligase (GDP-forming) | H(+) + IMP(2-) + L-aspartate(1-) + GTP ⇌ 2 H(+) + GDP(2-) + N(6)-(1,2-dicarboxylatoethyl)-AMP(4-) + phosphate | intracellular | 6.3.4.4 | Adss | -
N6-(1,2-dicarboxyethyl)AMP AMP-lyase (fumarate-forming) | AMP + fumarate(2-) ⇌ N(6)-(1,2-dicarboxylatoethyl)-AMP(4-) | intracellular | 4.3.2.2 | LOC100166999 | -
L-aspartate:L-glutamine amido-ligase (AMP-forming) | H2O + ATP + L-glutamine zwitterion + L-aspartate(1-) ⇌ H(+) + diphosphate(3-) + AMP + L-asparagine zwitterion + L-glutamate | intracellular | 6.3.5.4 | AsnS | -
L-aspartate:ammonia ligase (AMP-forming) | H(+) + diphosphate(3-) + AMP + L-asparagine zwitterion ⇌ NH4(+) + ATP + L-aspartate(1-) | intracellular | 6.3.1.1, 6.3.5.4 | AsnS | -
L-Aspartate:2-oxoglutarate aminotransferase | oxaloacetate + L-glutamate ⇌ 2-oxoglutarate + L-aspartate(1-) | intracellular | 2.6.1.1 | Got2 or Got1 or LOC100164899 | -
L-Alanine:2-oxoglutarate aminotransferase | pyruvate + L-glutamate ⇌ 2-oxoglutarate + L-alanine zwitterion | intracellular | 2.6.1.2 | LOC100164899 or LOC100163196 or Got2 or Got1 | -
L-Glutamate:NADP+ oxidoreductase (transaminating) | H(+) + 2-oxoglutarate + L-glutamine zwitterion + NADPH ⇌ NADP(+) + 2 L-glutamate | intracellular | 1.4.1.13 | LOC100158883 or Gdh | -
L-glutamate:NAD+ oxidoreductase (transaminating) | H(+) + NADH(2-) + 2-oxoglutarate + L-glutamine zwitterion ⇌ NAD(+) + 2 L-glutamate | intracellular | 1.4.1.14 | LOC100158883 or Gdh | -
L-glutamate:NAD+ oxidoreductase (deaminating) | H2O + NAD(+) + L-glutamate ⇌ H(+) + NADH(2-) + NH4(+) + 2-oxoglutarate | intracellular | 1.4.1.2, 1.4.1.3, 1.4.1.4 | Gdh or LOC100158883 | -
L-Glutamate:NADP+ oxidoreductase (deaminating) | H2O + NADP(+) + L-glutamate ⇌ H(+) + NH4(+) + 2-oxoglutarate + NADPH | intracellular | 1.4.1.13, 1.4.1.2, 1.4.1.3, 1.4.1.4 | Gdh or LOC100158883 | -
4-aminobutanoate:2-oxoglutarate aminotransferase | 4-oxobutanoate + L-glutamate ⇌ 4-aminobutanoate + 2-oxoglutarate | intracellular | 2.6.1.19 | Gabat | -
L-glutamate 1-carboxy-lyase (4-aminobutanoate-forming) | H(+) + L-glutamate ⇌ CO(2) + 4-aminobutanoate | intracellular | 4.1.1.15, 4.1.1.19 | b | -
4-aminobutyrate transaminase (pyruvate dependent) | 4-oxobutanoate + L-alanine zwitterion ⇌ 4-aminobutanoate + pyruvate | intracellular | 2.6.1.-, 2.6.1.96 | Gabat | -
L-Alanine:glyoxylate aminotransferase | pyruvate + glycine ⇌ L-alanine zwitterion + glyoxylate | intracellular | 2.6.1.44 | LOC100163196 or LOC100164899 | -
L-Alanine:NAD+ oxidoreductase (deaminating) | H2O + L-alanine zwitterion + NAD(+) ⇌ H(+) + NADH(2-) + NH4(+) + pyruvate | intracellular | 1.4.1.1 | LOC100163196 or LOC100164899 | -
(S)-1-pyrroline-5-carboxylate:NAD+ oxidoreductase | 2 H2O + (S)-1-pyrroline-5-carboxylate + NAD(+) ⇌ H(+) + NADH(2-) + L-glutamate | intracellular | 1.5.1.-, 1.5.1.12 | P5CDh1 | -
L-Glutamate:ammonia ligase (ADP-forming) | H(+) + L-glutamine zwitterion + ADP + phosphate ⇌ NH4(+) + ATP + L-glutamate | intracellular | 6.3.1.2 | Gs2 or LOC100165282 | -
(S)-1-pyrroline-5-carboxylate:NADP+ oxidoreductase | 2 H2O + (S)-1-pyrroline-5-carboxylate + NADP(+) ⇌ H(+) + NADPH + L-glutamate | intracellular | 1.5.1.12 | P5CDh1 | -
L-glutamine:D-fructose-6-phosphate isomerase (deaminating) | L-glutamine zwitterion + beta-D-fructofuranose 6-phosphate(2-) ⇌ 2-ammonio-2-deoxy-D-glucopyranose 6-phosphate(1-) + L-glutamate | intracellular | 2.6.1.16 | LOC100162066 or Oscillin | -
L-Glutamine amidohydrolase | H2O + L-glutamine zwitterion ⇌ NH4(+) + L-glutamate | intracellular | 1.4.1.13, 1.4.7.1, 3.5.1.2, 3.5.1.38, 4.3.3.6, 6.3.5.4, 6.3.5.5 | Gs2 or LOC100165282 | -
L-Asparagine amidohydrolase | NH4(+) + L-aspartate(1-) ⇌ L-asparagine zwitterion + H2O | intracellular | 3.5.1.1, 3.5.1.38, 3.5.5.4 | AsnS | -
L-alanine:oxaloacetate aminotransferase | pyruvate + L-aspartate(1-) ⇌ L-alanine zwitterion + oxaloacetate | intracellular | 2.6.1.12 | LOC100163196 or LOC100164899 | -

Genes: LOC100160599, LOC100166999, Adss, r, AsnS, Got2, Got1, LOC100164899, LOC100163196, LOC100158883, Gdh, Gabat, b, Gs2, LOC100165282, P5CDh1, LOC100162066, Oscillin

Subsystem: Alanine, aspartate and glutamate metabolism